Pathway: Arginine biosynthesis - Stutzerimonas stutzeri CCUG 29243
KEGG pathway psc00220
Organism: Stutzerimonas stutzeri CCUG 29243 (Prokaryotes > Bacteria > other Gammaproteobacteria > Stutzerimonas)
Projected from a reference pathway through KEGG orthologs, so not all of it need apply to this organism.
Class: Metabolism > Amino acid metabolism

Ornithine biosynthesis, glutamate => ornithine (module M00028, complete in this genome):
(1) L-Glutamate => N-Acetyl-L-glutamate. Acetyl-CoA + L-Glutamate <=> CoA + N-Acetyl-L-glutamate (R00259, EC 2.3.1.1). Catalysed by glutamate N-acetyltransferase / amino-acid N-acetyltransferase: argJ (A458_04840); amino-acid N-acetyltransferase: A458_20060.
(2) N-Acetyl-L-glutamate => N-Acetyl-L-glutamate 5-phosphate. ATP + N-Acetyl-L-glutamate <=> ADP + N-Acetyl-L-glutamate 5-phosphate (R02649, EC 2.7.2.8). Catalysed by acetylglutamate kinase: A458_19050.
(3) N-Acetyl-L-glutamate 5-phosphate => N-Acetyl-L-glutamate 5-semialdehyde. N-Acetyl-L-glutamate 5-semialdehyde + Orthophosphate + NADP+ <=> N-Acetyl-L-glutamate 5-phosphate + NADPH + H+ (R03443, EC 1.2.1.38). Catalysed by N-acetyl-gamma-glutamyl-phosphate reductase: argC (A458_18210).
(4) N-Acetyl-L-glutamate 5-semialdehyde => N-Acetylornithine. N-Acetylornithine + 2-Oxoglutarate <=> N-Acetyl-L-glutamate 5-semialdehyde + L-Glutamate (R02283, EC 2.6.1.11). Catalysed by acetylornithine/N-succinyldiaminopimelate aminotransferase: A458_20195.
(5) N-Acetylornithine => L-Ornithine. N-Acetylornithine + H2O <=> Acetate + L-Ornithine (R00669, EC 3.5.1.16). Catalysed by acetylornithine deacetylase: A458_20065. Alternatively: N-Acetylornithine + L-Glutamate <=> L-Ornithine + N-Acetyl-L-glutamate (R02282, EC 2.3.1.35). Catalysed by glutamate N-acetyltransferase / amino-acid N-acetyltransferase: argJ.

Arginine biosynthesis, ornithine => arginine (module M00844, complete in this genome):
(1) Carbamoyl phosphate + L-Ornithine => L-Citrulline. Carbamoyl phosphate + L-Ornithine <=> Orthophosphate + L-Citrulline (R01398, EC 2.1.3.3). Catalysed by ornithine carbamoyltransferase: A458_05620.
(2) L-Citrulline + L-Aspartate => N-(L-Arginino)succinate. ATP + L-Citrulline + L-Aspartate <=> AMP + Diphosphate + N-(L-Arginino)succinate (R01954, EC 6.3.4.5). Catalysed by argininosuccinate synthase: A458_05650.
(3) N-(L-Arginino)succinate => L-Arginine + Fumarate. N-(L-Arginino)succinate <=> Fumarate + L-Arginine (R01086, EC 4.3.2.1). Catalysed by argininosuccinate lyase: A458_18780.

Ornithine-ammonia cycle (module M00978, partly present):
(1) Ammonia => L-Glutamine. ATP + L-Glutamate + Ammonia <=> ADP + Orthophosphate + L-Glutamine (R00253, EC 6.3.1.2). Catalysed by glutamine synthetase: A458_10845, A458_19660, A458_21100, A458_21110.
(2) L-Glutamine => Carbamoyl phosphate. 2 ATP + L-Glutamine + HCO3- + H2O <=> 2 ADP + Orthophosphate + L-Glutamate + Carbamoyl phosphate (R00575, EC 6.3.5.5). Catalysed by carbamoyl-phosphate synthase large subunit: carB (A458_04080); carbamoyl-phosphate synthase small subunit: A458_04075.
(3) Carbamoyl phosphate => L-Citrulline. Reaction R01398 (A458_05620), as in step 1 of module M00844.
(4) L-Citrulline => N-(L-Arginino)succinate. Reaction R01954 (A458_05650), as in step 2 of module M00844.
(5) N-(L-Arginino)succinate => L-Arginine. Reaction R01086 (A458_18780), as in step 3 of module M00844.
(6) L-Arginine => CO2 + Ammonia. Reaction R13308. No gene is listed for this step.

Further reactions:
* N-Acetyl-L-citrulline => L-Citrulline. N-Acetyl-L-citrulline + H2O <=> Acetate + L-Citrulline (R09107, EC 3.5.1.16). Catalysed by acetylornithine deacetylase: A458_20065.
* L-Glutamate <=> Ammonia. L-Glutamate + NAD+ + H2O <=> 2-Oxoglutarate + Ammonia + NADH + H+ (R00243, EC 1.4.1.2). Catalysed by glutamate dehydrogenase: A458_12720.
* L-Glutamate <=> Ammonia. L-Glutamate + NADP+ + H2O <=> 2-Oxoglutarate + Ammonia + NADPH + H+ (R00248, EC 1.4.1.4). Catalysed by glutamate dehydrogenase (NADP+): A458_17095.
* L-Glutamine => Ammonia. L-Glutamine + H2O <=> L-Glutamate + Ammonia (R00256, EC 3.5.1.2, 6.3.5.5). Catalysed by glutaminase: A458_20335; carbamoyl-phosphate synthase large subunit: carB; carbamoyl-phosphate synthase small subunit: A458_04075.
* Urea <=> Urea-1-carboxylate. ATP + Urea + HCO3- <=> ADP + Orthophosphate + Urea-1-carboxylate (R00774, EC 6.3.4.6). Catalysed by urea/guanidine carboxylase: A458_10770.
* Urea-1-carboxylate => CO2. Urea-1-carboxylate + H2O <=> 2 CO2 + 2 Ammonia (R00005, EC 3.5.1.54). Catalysed by allophanate hydrolase: A458_10775.
* Urea => Ammonia + HCO3-. Urea + 2 H2O <=> HCO3- + 2 Ammonia (R13420, EC 3.5.1.5). Catalysed by urease subunit alpha: ureC (A458_02830); urease subunit beta: ureB (A458_02835); urease subunit gamma: ureA (A458_02845).
* 2-Oxoglutarate => L-Glutamate. L-Alanine + 2-Oxoglutarate <=> Pyruvate + L-Glutamate (R00258, EC 2.6.1.2). Catalysed by alanine-synthesizing transaminase: A458_13455.
* 2-Oxoglutarate => L-Glutamate. L-Aspartate + 2-Oxoglutarate <=> Oxaloacetate + L-Glutamate (R00355, EC 2.6.1.1). Catalysed by aspartate aminotransferase: A458_03630.

Modules complete in this genome:
* Ornithine biosynthesis, glutamate => ornithine (M00028)
* Arginine biosynthesis, ornithine => arginine (M00844)
